Organism: Arboricoccus pini. Proteins placed by automatic annotation (unreviewed entries).

Member: pyrroloquinoline-quinone synthase (EC 1.3.3.11). Genes: pqqC (SAMN07250955_11611, A0A212RW75)
  6-(2-amino-2-carboxyethyl)-7,8-dioxo-1,2,3,4,7,8-hexahydroquinoline-2,4-dicarboxylate + 3 O2 = pyrroloquinoline quinone + 2 H2O2 + 2 H2O + H(+) [RHEA:10692]
Member: PqqA peptide cyclase (EC 1.21.98.4). Genes: pqqE (SAMN07250955_11613, A0A212RWN9)
  [PQQ precursor protein] + S-adenosyl-L-methionine = E-Y cross-linked-[PQQ precursor protein] + 5'-deoxyadenosine + L-methionine + H(+) [RHEA:56836]
Other members. Genes: pqqB (SAMN07250955_11610, A0A212RWD5), SAMN07250955_11612 (A0A212RWK5)

Pathway: pyrroloquinoline quinone biosynthesis (cofactor biosynthesis) in Arboricoccus pini.
